# Pbr032408.1 targets

Organism: Pyrus bretschneideri
Source: PlantRegMap
Method: promoter scan with the factor's binding motif, no further support

Genes with the motif in their promoter (137):
Pbr038498.1 Pbr013414.1 Pbr004257.1 Pbr017624.1 Pbr007762.1 Pbr011514.1 Pbr001067.1 Pbr019161.1 Pbr031479.1 Pbr006007.1 Pbr031876.1 Pbr005402.1 Pbr035636.1 Pbr032410.1 Pbr034503.1 Pbr014515.1 Pbr037428.1 Pbr014063.15 Pbr026508.1 Pbr005357.1 Pbr028749.1 Pbr036775.1 Pbr010310.1 Pbr026197.1 Pbr023810.1
Pbr032618.1 Pbr006385.1 Pbr029765.1 Pbr000697.2 Pbr012564.1 Pbr012673.1 Pbr023165.1 Pbr014062.1 Pbr017161.1 Pbr042881.1 Pbr038922.1 Pbr033480.1 Pbr007758.1 Pbr017199.1 Pbr002905.1 Pbr035122.1 Pbr014918.1 Pbr020581.1 Pbr037492.1 Pbr009390.1 Pbr004666.1 Pbr015010.1 Pbr040941.1 Pbr024661.1 Pbr008670.1
Pbr036133.1 Pbr042719.1 Pbr034045.1 Pbr032044.1 Pbr036797.1 Pbr007789.1 Pbr038321.1 Pbr026052.1 Pbr015937.1 Pbr009066.1 Pbr019171.1 Pbr004704.1 Pbr016154.1 Pbr002484.1 Pbr003906.1 Pbr026705.1 Pbr030128.1 Pbr005765.1 Pbr016612.1 Pbr014396.1 Pbr037869.1 Pbr021491.1 Pbr029984.1 Pbr003918.1 Pbr011255.1
Pbr013230.1 Pbr016482.1 Pbr042749.1 Pbr027920.1 Pbr038366.1 Pbr005764.1 Pbr042909.1 Pbr022229.1 Pbr042754.1 Pbr010910.1 Pbr013193.1 Pbr026670.1 Pbr013436.1 Pbr005840.1 Pbr035314.1 Pbr035572.1 Pbr011341.1 Pbr021094.1 Pbr042623.1 Pbr041427.1 Pbr005310.1 Pbr016192.1 Pbr035713.1 Pbr016981.1 Pbr022707.1
Pbr039645.1 Pbr039765.1 Pbr040105.1 Pbr041490.1 Pbr009747.1 Pbr001160.1 Pbr024072.1 Pbr041891.1 Pbr004698.1 Pbr016190.1 Pbr022968.1 Pbr022029.1 Pbr003313.1 Pbr001271.1 Pbr020713.1 Pbr022330.1 Pbr031404.1 Pbr042713.1 Pbr000418.1 Pbr019108.1 Pbr012467.1 Pbr013102.1 Pbr005730.1 Pbr017755.1 Pbr021953.1
Pbr006835.1 Pbr028738.1 Pbr034657.1 Pbr042664.1 Pbr003345.1 Pbr034849.1 Pbr010565.1 Pbr026975.1 Pbr030493.1 Pbr000321.4 Pbr025296.1 Pbr034162.1
